CDP-diacylglycerol biosynthesis in Methylovulum psychrotolerans

Class: Phospholipid metabolism. Proteins placed by automatic annotation (unreviewed entries).

Sub-pathway: CDP-diacylglycerol from sn-glycerol 3-phosphate
Step 3 of 3: phosphatidate cytidylyltransferase (EC 2.7.7.41). Genes: AADEFJLK_00161 (A0A2S5CQX2)
  a 1,2-diacyl-sn-glycero-3-phosphate + CTP + H(+) = a CDP-1,2-diacyl-sn-glycerol + diphosphate [RHEA:16229]
